Organism: Oryza brachyantha
Source: MapMan bin assignment (PLAZA 5.0)

Genes assigned to this bin (1):
- LOC102711984 (U3 small nucleolar RNA-associated protein 21 homolog)

MapMan bin: Protein biosynthesis > ribosome biogenesis > small ribosomal subunit (SSU) > SSU processome > pre-40S ribosomal subunit nuclear assembly > UtpB module > assembly factor (UTP21)
Identifier: 17.1.3.2.1.3.2
Parent bin: Protein biosynthesis > ribosome biogenesis > small ribosomal subunit (SSU) > SSU processome > pre-40S ribosomal subunit nuclear assembly > UtpB module
